Regulon: LOC107807574 targets (part 2 of 2)
Species: Nicotiana tabacum
Database: PlantRegMap

Genes with the motif in their promoter, continued:
LOC107796592, LOC107796597, LOC107796604, LOC107796611, LOC107796618, LOC107796621, LOC107796653, LOC107796657, LOC107796693, LOC107796694, LOC107796714, LOC107796731, LOC107796742, LOC107796746, LOC107796749, LOC107796751, LOC107796761, LOC107796790, LOC107796792, LOC107796816, LOC107796829, LOC107796837, LOC107796859, LOC107796875, LOC107796896,
LOC107796939, LOC107797012, LOC107797028, LOC107797029, LOC107797047, LOC107797080, LOC107797088, LOC107797107, LOC107797108, LOC107797141, LOC107797154, LOC107797187, LOC107797188, LOC107797190, LOC107797197, LOC107797247, LOC107797259, LOC107797272, LOC107797288, LOC107797290, LOC107797315, LOC107797318, LOC107797351, LOC107797361, LOC107797399,
LOC107797404, LOC107797488, LOC107797578, LOC107797606, LOC107797659, LOC107797679, LOC107797692, LOC107797708, LOC107797714, LOC107797716, LOC107797796, LOC107797848, LOC107797911, LOC107797915, LOC107797942, LOC107797946, LOC107798027, LOC107798052, LOC107798078, LOC107798079, LOC107798089, LOC107798117, LOC107798118, LOC107798162, LOC107798173,
LOC107798235, LOC107798239, LOC107798311, LOC107798326, LOC107798329, LOC107798330, LOC107798351, LOC107798357, LOC107798381, LOC107798386, LOC107798408, LOC107798440, LOC107798447, LOC107798460, LOC107798463, LOC107798500, LOC107798503, LOC107798550, LOC107798568, LOC107798586, LOC107798611, LOC107798625, LOC107798641, LOC107798643, LOC107798676,
LOC107798725, LOC107798731, LOC107798778, LOC107798808, LOC107798837, LOC107798838, LOC107798870, LOC107798871, LOC107798905, LOC107798910, LOC107798947, LOC107798967, LOC107798974, LOC107798975, LOC107798977, LOC107798987, LOC107799006, LOC107799047, LOC107799082, LOC107799125, LOC107799168, LOC107799180, LOC107799213, LOC107799225, LOC107799226,
LOC107799227, LOC107799238, LOC107799339, LOC107799347, LOC107799350, LOC107799356, LOC107799375, LOC107799392, LOC107799397, LOC107799408, LOC107799415, LOC107799417, LOC107799459, LOC107799469, LOC107799545, LOC107799554, LOC107799581, LOC107799593, LOC107799624, LOC107799666, LOC107799670, LOC107799693, LOC107799737, LOC107799742, LOC107799773,
LOC107799835, LOC107799887, LOC107799916, LOC107799924, LOC107799949, LOC107799964, LOC107799987, LOC107799989, LOC107799995, LOC107800002, LOC107800013, LOC107800040, LOC107800052, LOC107800116, LOC107800118, LOC107800121, LOC107800128, LOC107800133, LOC107800140, LOC107800153, LOC107800239, LOC107800274, LOC107800276, LOC107800381, LOC107800386,
LOC107800389, LOC107800399, LOC107800406, LOC107800443, LOC107800447, LOC107800456, LOC107800483, LOC107800523, LOC107800609, LOC107800614, LOC107800619, LOC107800623, LOC107800640, LOC107800641, LOC107800674, LOC107800684, LOC107800703, LOC107800704, LOC107800720, LOC107800738, LOC107800741, LOC107800745, LOC107800754, LOC107800879, LOC107800882,
LOC107800909, LOC107800923, LOC107800930, LOC107800961, LOC107800968, LOC107800985, LOC107800988, LOC107801006, LOC107801045, LOC107801056, LOC107801064, LOC107801098, LOC107801109, LOC107801140, LOC107801189, LOC107801199, LOC107801215, LOC107801218, LOC107801235, LOC107801282, LOC107801292, LOC107801293, LOC107801353, LOC107801356, LOC107801446,
LOC107801507, LOC107801529, LOC107801581, LOC107801604, LOC107801615, LOC107801714, LOC107801757, LOC107801777, LOC107801780, LOC107801790, LOC107801816, LOC107801850, LOC107801879, LOC107801947, LOC107802022, LOC107802024, LOC107802075, LOC107802077, LOC107802091, LOC107802133, LOC107802214, LOC107802215, LOC107802225, LOC107802232, LOC107802273,
LOC107802322, LOC107802329, LOC107802358, LOC107802372, LOC107802426, LOC107802432, LOC107802433, LOC107802445, LOC107802500, LOC107802504, LOC107802525, LOC107802552, LOC107802564, LOC107802586, LOC107802588, LOC107802590, LOC107802650, LOC107802668, LOC107802673, LOC107802684, LOC107802695, LOC107802723, LOC107802741, LOC107802770, LOC107802819,
LOC107802854, LOC107802858, LOC107802919, LOC107802924, LOC107803001, LOC107803015, LOC107803034, LOC107803127, LOC107803153, LOC107803169, LOC107803236, LOC107803251, LOC107803254, LOC107803256, LOC107803262, LOC107803269, LOC107803284, LOC107803291, LOC107803348, LOC107803423, LOC107803442, LOC107803463, LOC107803504, LOC107803525, LOC107803531,
LOC107803540, LOC107803544, LOC107803593, LOC107803638, LOC107803654, LOC107803667, LOC107803686, LOC107803695, LOC107803712, LOC107803751, LOC107803757, LOC107803767, LOC107803812, LOC107803830, LOC107803860, LOC107803874, LOC107803877, LOC107803937, LOC107803939, LOC107804021, LOC107804046, LOC107804091, LOC107804147, LOC107804177, LOC107804216,
LOC107804220, LOC107804221, LOC107804281, LOC107804319, LOC107804353, LOC107804391, LOC107804428, LOC107804456, LOC107804513, LOC107804547, LOC107804549, LOC107804613, LOC107804693, LOC107804708, LOC107804710, LOC107804713, LOC107804755, LOC107804824, LOC107804833, LOC107804898, LOC107804943, LOC107804951, LOC107804956, LOC107804960, LOC107804975,
LOC107804979, LOC107804985, LOC107804988, LOC107804993, LOC107805035, LOC107805049, LOC107805061, LOC107805072, LOC107805096, LOC107805102, LOC107805103, LOC107805108, LOC107805110, LOC107805151, LOC107805182, LOC107805233, LOC107805253, LOC107805266, LOC107805298, LOC107805337, LOC107805340, LOC107805361, LOC107805365, LOC107805387, LOC107805416,
LOC107805430, LOC107805451, LOC107805471, LOC107805508, LOC107805519, LOC107805542, LOC107805571, LOC107805577, LOC107805584, LOC107805595, LOC107805621, LOC107805646, LOC107805678, LOC107805732, LOC107805768, LOC107805769, LOC107805770, LOC107805793, LOC107805805, LOC107805888, LOC107805891, LOC107805938, LOC107805951, LOC107806005, LOC107806009,
LOC107806072, LOC107806073, LOC107806092, LOC107806099, LOC107806109, LOC107806113, LOC107806132, LOC107806185, LOC107806189, LOC107806201, LOC107806226, LOC107806261, LOC107806263, LOC107806289, LOC107806296, LOC107806297, LOC107806330, LOC107806344, LOC107806371, LOC107806390, LOC107806393, LOC107806419, LOC107806452, LOC107806460, LOC107806478,
LOC107806514, LOC107806541, LOC107806590, LOC107806591, LOC107806602, LOC107806612, LOC107806647, LOC107806656, LOC107806668, LOC107806683, LOC107806684, LOC107806701, LOC107806743, LOC107806758, LOC107806788, LOC107806792, LOC107806808, LOC107806828, LOC107806833, LOC107806844, LOC107806864, LOC107806886, LOC107806902, LOC107806965, LOC107807037,
LOC107807048, LOC107807135, LOC107807170, LOC107807218, LOC107807219, LOC107807238, LOC107807266, LOC107807350, LOC107807352, LOC107807373, LOC107807413, LOC107807415, LOC107807438, LOC107807444, LOC107807465, LOC107807550, LOC107807576, LOC107807588, LOC107807616, LOC107807639, LOC107807646, LOC107807758, LOC107807759, LOC107807770, LOC107807815,
LOC107807842, LOC107807876, LOC107807893, LOC107807895, LOC107807899, LOC107807915, LOC107807944, LOC107807975, LOC107808017, LOC107808023, LOC107808052, LOC107808175, LOC107808182, LOC107808208, LOC107808231, LOC107808234, LOC107808264, LOC107808267, LOC107808269, LOC107808272, LOC107808332, LOC107808350, LOC107808364, LOC107808393, LOC107808398,
LOC107808414, LOC107808418, LOC107808436, LOC107808457, LOC107808464, LOC107808498, LOC107808502, LOC107808511, LOC107808550, LOC107808558, LOC107808586, LOC107808603, LOC107808638, LOC107808667, LOC107808702, LOC107808739, LOC107808787, LOC107808789, LOC107808795, LOC107808798, LOC107808800, LOC107808813, LOC107808821, LOC107808841, LOC107808857,
LOC107808869, LOC107808879, LOC107808882, LOC107808902, LOC107808971, LOC107808984, LOC107809023, LOC107809048, LOC107809098, LOC107809111, LOC107809117, LOC107809121, LOC107809132, LOC107809139, LOC107809179, LOC107809197, LOC107809217, LOC107809255, LOC107809274, LOC107809295, LOC107809325, LOC107809337, LOC107809415, LOC107809419, LOC107809475,
LOC107809482, LOC107809523, LOC107809543, LOC107809549, LOC107809571, LOC107809592, LOC107809599, LOC107809676, LOC107809737, LOC107809820, LOC107809831, LOC107809849, LOC107809864, LOC107809872, LOC107809900, LOC107809937, LOC107809952, LOC107809969, LOC107809987, LOC107809988, LOC107809998, LOC107810005, LOC107810019, LOC107810026, LOC107810078,
LOC107810149, LOC107810182, LOC107810190, LOC107810265, LOC107810317, LOC107810337, LOC107810339, LOC107810392, LOC107810395, LOC107810463, LOC107810473, LOC107810507, LOC107810508, LOC107810557, LOC107810575, LOC107810608, LOC107810614, LOC107810655, LOC107810663, LOC107810726, LOC107810736, LOC107810845, LOC107810848, LOC107810858, LOC107810867,
LOC107810872, LOC107810878, LOC107810892, LOC107810989, LOC107810994, LOC107811001, LOC107811005, LOC107811063, LOC107811130, LOC107811131, LOC107811164, LOC107811165, LOC107811166, LOC107811187, LOC107811199, LOC107811222, LOC107811223, LOC107811230, LOC107811302, LOC107811333, LOC107811357, LOC107811369, LOC107811376, LOC107811387, LOC107811410,
LOC107811427, LOC107811489, LOC107811493, LOC107811512, LOC107811525, LOC107811528, LOC107811531, LOC107811537, LOC107811555, LOC107811613, LOC107811621, LOC107811654, LOC107811726, LOC107811766, LOC107811801, LOC107811822, LOC107811831, LOC107811868, LOC107811872, LOC107811888, LOC107811903, LOC107811939, LOC107811942, LOC107811958, LOC107811967,
LOC107811973, LOC107812040, LOC107812095, LOC107812103, LOC107812144, LOC107812146, LOC107812178, LOC107812206, LOC107812208, LOC107812211, LOC107812214, LOC107812216, LOC107812226, LOC107812228, LOC107812238, LOC107812259, LOC107812283, LOC107812306, LOC107812317, LOC107812327, LOC107812328, LOC107812335, LOC107812365, LOC107812375, LOC107812377,
LOC107812382, LOC107812416, LOC107812424, LOC107812431, LOC107812445, LOC107812453, LOC107812519, LOC107812521, LOC107812548, LOC107812555, LOC107812557, LOC107812568, LOC107812632, LOC107812667, LOC107812686, LOC107812695, LOC107812717, LOC107812740, LOC107812745, LOC107812797, LOC107812821, LOC107812826, LOC107812850, LOC107812900, LOC107812943,
LOC107812973, LOC107812982, LOC107813013, LOC107813032, LOC107813063, LOC107813121, LOC107813139, LOC107813141, LOC107813151, LOC107813177, LOC107813184, LOC107813217, LOC107813228, LOC107813234, LOC107813241, LOC107813250, LOC107813300, LOC107813301, LOC107813337, LOC107813389, LOC107813406, LOC107813409, LOC107813452, LOC107813460, LOC107813495,
LOC107813501, LOC107813615, LOC107813643, LOC107813689, LOC107813713, LOC107813717, LOC107813723, LOC107813782, LOC107813791, LOC107813794, LOC107813836, LOC107813837, LOC107813840, LOC107813855, LOC107813875, LOC107813893, LOC107813898, LOC107813902, LOC107813908, LOC107813920, LOC107813927, LOC107813931, LOC107813944, LOC107813950, LOC107813958,
LOC107813967, LOC107814011, LOC107814054, LOC107814058, LOC107814089, LOC107814100, LOC107814121, LOC107814140, LOC107814149, LOC107814152, LOC107814193, LOC107814204, LOC107814205, LOC107814231, LOC107814269, LOC107814377, LOC107814415, LOC107814444, LOC107814480, LOC107814488, LOC107814489, LOC107814491, LOC107814530, LOC107814644, LOC107814645,
LOC107814704, LOC107814734, LOC107814750, LOC107814760, LOC107814764, LOC107814769, LOC107814791, LOC107814800, LOC107814813, LOC107814862, LOC107814877, LOC107814923, LOC107814924, LOC107814947, LOC107814967, LOC107815026, LOC107815044, LOC107815064, LOC107815093, LOC107815125, LOC107815157, LOC107815158, LOC107815181, LOC107815184, LOC107815186,
LOC107815190, LOC107815245, LOC107815275, LOC107815278, LOC107815285, LOC107815309, LOC107815312, LOC107815316, LOC107815331, LOC107815333, LOC107815375, LOC107815394, LOC107815410, LOC107815432, LOC107815447, LOC107815456, LOC107815584, LOC107815595, LOC107815665, LOC107815680, LOC107815685, LOC107815704, LOC107815722, LOC107815731, LOC107815735,
LOC107815746, LOC107815747, LOC107815751, LOC107815755, LOC107815772, LOC107815775, LOC107815787, LOC107815812, LOC107815825, LOC107815826, LOC107815828, LOC107815839, LOC107815907, LOC107815916, LOC107815926, LOC107815961, LOC107815982, LOC107816011, LOC107816017, LOC107816034, LOC107816039, LOC107816076, LOC107816077, LOC107816122, LOC107816127,
LOC107816142, LOC107816152, LOC107816189, LOC107816222, LOC107816260, LOC107816264, LOC107816279, LOC107816300, LOC107816316, LOC107816362, LOC107816393, LOC107816420, LOC107816422, LOC107816428, LOC107816442, LOC107816448, LOC107816512, LOC107816530, LOC107816547, LOC107816548, LOC107816555, LOC107816567, LOC107816600, LOC107816611, LOC107816634,
LOC107816639, LOC107816656, LOC107816679, LOC107816688, LOC107816736, LOC107816787, LOC107816833, LOC107816866, LOC107816901, LOC107816903, LOC107816928, LOC107816932, LOC107816987, LOC107817049, LOC107817063, LOC107817089, LOC107817096, LOC107817156, LOC107817198, LOC107817226, LOC107817287, LOC107817311, LOC107817370, LOC107817393, LOC107817399,
LOC107817405, LOC107817431, LOC107817437, LOC107817438, LOC107817458, LOC107817521, LOC107817545, LOC107817580, LOC107817596, LOC107817660, LOC107817662, LOC107817683, LOC107817685, LOC107817692, LOC107817703, LOC107817711, LOC107817748, LOC107817753, LOC107817755, LOC107817760, LOC107817774, LOC107817775, LOC107817793, LOC107817796, LOC107817809,
LOC107817816, LOC107817819, LOC107817820, LOC107817842, LOC107817873, LOC107817905, LOC107817925, LOC107817995, LOC107818000, LOC107818006, LOC107818049, LOC107818058, LOC107818066, LOC107818078, LOC107818090, LOC107818106, LOC107818113, LOC107818130, LOC107818176, LOC107818180, LOC107818213, LOC107818239, LOC107818267, LOC107818269, LOC107818281,
LOC107818310, LOC107818330, LOC107818337, LOC107818346, LOC107818394, LOC107818437, LOC107818438, LOC107818450, LOC107818503, LOC107818507, LOC107818536, LOC107818546, LOC107818623, LOC107818711, LOC107818721, LOC107818744, LOC107818768, LOC107818804, LOC107818877, LOC107818911, LOC107818941, LOC107818985, LOC107819001, LOC107819016, LOC107819029,
LOC107819061, LOC107819068, LOC107819077, LOC107819106, LOC107819109, LOC107819135, LOC107819158, LOC107819174, LOC107819191, LOC107819226, LOC107819330, LOC107819335, LOC107819402, LOC107819446, LOC107819459, LOC107819466, LOC107819479, LOC107819528, LOC107819547, LOC107819580, LOC107819585, LOC107819593, LOC107819611, LOC107819667, LOC107819669,
LOC107819710, LOC107819738, LOC107819795, LOC107819815, LOC107819841, LOC107819845, LOC107819855, LOC107819895, LOC107819906, LOC107819942, LOC107819951, LOC107819965, LOC107819976, LOC107820021, LOC107820031, LOC107820046, LOC107820065, LOC107820085, LOC107820090, LOC107820120, LOC107820181, LOC107820193, LOC107820206, LOC107820213, LOC107820220,
LOC107820232, LOC107820284, LOC107820288, LOC107820310, LOC107820327, LOC107820365, LOC107820401, LOC107820408, LOC107820471, LOC107820486, LOC107820500, LOC107820540, LOC107820549, LOC107820550, LOC107820572, LOC107820574, LOC107820595, LOC107820615, LOC107820619, LOC107820681, LOC107820721, LOC107820732, LOC107820769, LOC107820773, LOC107820797,
LOC107820826, LOC107820889, LOC107820908, LOC107820914, LOC107820942, LOC107820961, LOC107821000, LOC107821028, LOC107821081, LOC107821161, LOC107821165, LOC107821172, LOC107821174, LOC107821191, LOC107821210, LOC107821250, LOC107821312, LOC107821336, LOC107821359, LOC107821371, LOC107821372, LOC107821446, LOC107821450, LOC107821466, LOC107821485,
LOC107821500, LOC107821504, LOC107821515, LOC107821534, LOC107821540, LOC107821559, LOC107821590, LOC107821611, LOC107821668, LOC107821739, LOC107821869, LOC107821914, LOC107821920, LOC107821945, LOC107821948, LOC107822001, LOC107822044, LOC107822059, LOC107822085, LOC107822090, LOC107822105, LOC107822127, LOC107822139, LOC107822162, LOC107822205,
LOC107822237, LOC107822247, LOC107822255, LOC107822263, LOC107822275, LOC107822300, LOC107822318, LOC107822373, LOC107822394, LOC107822395, LOC107822399, LOC107822426, LOC107822444, LOC107822446, LOC107822469, LOC107822479, LOC107822509, LOC107822587, LOC107822590, LOC107822609, LOC107822621, LOC107822634, LOC107822652, LOC107822664, LOC107822682,
LOC107822684, LOC107822694, LOC107822704, LOC107822705, LOC107822738, LOC107822772, LOC107822804, LOC107822811, LOC107822817, LOC107822836, LOC107822857, LOC107822890, LOC107822906, LOC107822929, LOC107822977, LOC107822994, LOC107823065, LOC107823077, LOC107823091, LOC107823150, LOC107823164, LOC107823245, LOC107823259, LOC107823350, LOC107823366,
LOC107823371, LOC107823389, LOC107823409, LOC107823479, LOC107823498, LOC107823529, LOC107823587, LOC107823589, LOC107823592, LOC107823616, LOC107823632, LOC107823645, LOC107823714, LOC107823715, LOC107823750, LOC107823807, LOC107823840, LOC107823865, LOC107823869, LOC107823903, LOC107823906, LOC107823946, LOC107823956, LOC107824010, LOC107824070,
LOC107824112, LOC107824209, LOC107824222, LOC107824225, LOC107824230, LOC107824236, LOC107824257, LOC107824262, LOC107824273, LOC107824348, LOC107824358, LOC107824384, LOC107824398, LOC107824399, LOC107824405, LOC107824445, LOC107824464, LOC107824465, LOC107824511, LOC107824608, LOC107824610, LOC107824618, LOC107824714, LOC107824732, LOC107824754,
LOC107824768, LOC107824809, LOC107824810, LOC107824841, LOC107824864, LOC107824867, LOC107824880, LOC107824883, LOC107824893, LOC107824910, LOC107824922, LOC107824927, LOC107824936, LOC107824958, LOC107824988, LOC107825032, LOC107825043, LOC107825068, LOC107825105, LOC107825110, LOC107825118, LOC107825136, LOC107825159, LOC107825164, LOC107825208,
LOC107825231, LOC107825232, LOC107825255, LOC107825273, LOC107825298, LOC107825355, LOC107825359, LOC107825376, LOC107825404, LOC107825428, LOC107825454, LOC107825460, LOC107825476, LOC107825496, LOC107825515, LOC107825520, LOC107825539, LOC107825543, LOC107825561, LOC107825569, LOC107825587, LOC107825604, LOC107825622, LOC107825644, LOC107825649,
LOC107825650, LOC107825667, LOC107825698, LOC107825699, LOC107825743, LOC107825749, LOC107825807, LOC107825864, LOC107825888, LOC107825892, LOC107825925, LOC107825986, LOC107825993, LOC107825994, LOC107826016, LOC107826044, LOC107826072, LOC107826167, LOC107826202, LOC107826204, LOC107826262, LOC107826264, LOC107826265, LOC107826267, LOC107826283,
LOC107826318, LOC107826319, LOC107826327, LOC107826368, LOC107826379, LOC107826390, LOC107826409, LOC107826432, LOC107826445, LOC107826450, LOC107826481, LOC107826484, LOC107826493, LOC107826517, LOC107826541, LOC107826551, LOC107826561, LOC107826563, LOC107826567, LOC107826601, LOC107826667, LOC107826682, LOC107826698, LOC107826719, LOC107826735,
LOC107826771, LOC107826832, LOC107826839, LOC107826840, LOC107826862, LOC107826875, LOC107826897, LOC107826914, LOC107826916, LOC107826918, LOC107826927, LOC107826934, LOC107826945, LOC107826946, LOC107827019, LOC107827026, LOC107827037, LOC107827046, LOC107827055, LOC107827066, LOC107827078, LOC107827079, LOC107827121, LOC107827169, LOC107827252,
LOC107827292, LOC107827300, LOC107827361, LOC107827363, LOC107827376, LOC107827378, LOC107827380, LOC107827381, LOC107827386, LOC107827416, LOC107827453, LOC107827485, LOC107827497, LOC107827511, LOC107827520, LOC107827529, LOC107827557, LOC107827579, LOC107827624, LOC107827646, LOC107827695, LOC107827769, LOC107827786, LOC107827816, LOC107827820,
LOC107827821, LOC107827833, LOC107827835, LOC107827869, LOC107827948, LOC107827962, LOC107827985, LOC107828006, LOC107828033, LOC107828037, LOC107828046, LOC107828080, LOC107828116, LOC107828126, LOC107828155, LOC107828193, LOC107828225, LOC107828234, LOC107828266, LOC107828287, LOC107828296, LOC107828303, LOC107828330, LOC107828331, LOC107828360,
LOC107828399, LOC107828405, LOC107828407, LOC107828412, LOC107828505, LOC107828516, LOC107828535, LOC107828548, LOC107828556, LOC107828606, LOC107828626, LOC107828633, LOC107828635, LOC107828641, LOC107828703, LOC107828753, LOC107828764, LOC107828766, LOC107828788, LOC107828795, LOC107828845, LOC107828848, LOC107828857, LOC107828891, LOC107828893,
LOC107828915, LOC107828941, LOC107828972, LOC107829008, LOC107829014, LOC107829037, LOC107829041, LOC107829043, LOC107829054, LOC107829069, LOC107829089, LOC107829128, LOC107829164, LOC107829173, LOC107829186, LOC107829205, LOC107829208, LOC107829210, LOC107829220, LOC107829234, LOC107829237, LOC107829258, LOC107829260, LOC107829263, LOC107829287,
LOC107829307, LOC107829361, LOC107829364, LOC107829376, LOC107829428, LOC107829460, LOC107829508, LOC107829514, LOC107829538, LOC107829542, LOC107829547, LOC107829549, LOC107829553, LOC107829554, LOC107829601, LOC107829614, LOC107829631, LOC107829671, LOC107829693, LOC107829701, LOC107829711, LOC107829776, LOC107829798, LOC107829813, LOC107829817,
LOC107829826, LOC107829833, LOC107829857, LOC107829887, LOC107829911, LOC107829954, LOC107829965, LOC107830020, LOC107830028, LOC107830051, LOC107830052, LOC107830080, LOC107830086, LOC107830095, LOC107830122, LOC107830133, LOC107830157, LOC107830175, LOC107830195, LOC107830216, LOC107830222, LOC107830228, LOC107830248, LOC107830255, LOC107830263,
LOC107830316, LOC107830332, LOC107830355, LOC107830359, LOC107830368, LOC107830391, LOC107830400, LOC107830401, LOC107830432, LOC107830438, LOC107830450, LOC107830455, LOC107830503, LOC107830538, LOC107830540, LOC107830543, LOC107830576, LOC107830617, LOC107830631, LOC107830637, LOC107830643, LOC107830652, LOC107830678, LOC107830685, LOC107830694,
LOC107830704, LOC107830705, LOC107830744, LOC107830759, LOC107830761, LOC107830769, LOC107830834, LOC107830835, LOC107830915, LOC107830945, LOC107831023, LOC107831047, LOC107831059, LOC107831064, LOC107831088, LOC107831091, LOC107831094, LOC107831131, LOC107831153, LOC107831194, LOC107831239, LOC107831252, LOC107831296, LOC107831307, LOC107831314,
LOC107831364, LOC107831365, LOC107831399, LOC107831473, LOC107831493, LOC107831511, LOC107831513, LOC107831521, LOC107831534, LOC107831569, LOC107831570, LOC107831573, LOC107831580, LOC107831585, LOC107831603, LOC107831619, LOC107831620, LOC107831646, LOC107831659, LOC107831668, LOC107831675, LOC107831716, LOC107831730, LOC107831747, LOC107831778,
LOC107831826, LOC107831836, LOC107831878, LOC107831916, LOC107831927, LOC107831956, LOC107831957, LOC107831973, LOC107831988, LOC107832001, LOC107832052, LOC107832069, LOC107832090, LOC107832095, LOC107832125, LOC107832135, LOC107832143, LOC107832168, LOC107832182, LOC107832216, LOC107832219, LOC107832249, LOC107832261, LOC107832297, LOC107832318,
LOC107832348, LOC107832401, LOC107832402, LOC107832469, LOC107832470, LOC107832482, LOC107832489, LOC107832506, LOC107832554, LOC107832563, LOC107832585, LOC107832592, LOC107832615, LOC107832634, LOC107832635, LOC107832706, LOC107832725, LOC107832729, LOC107832742, LOC107832755, LOC107832805, LOC107832848, nad2, nad4L, nad5,
nad7, NitaCp076, NitaCp092, NitaCr105, NitaCr112, orf102a, orf103e, orf104b, orf108, orf111b, orf118, orf119a, orf119c, orf120, orf120b, orf121b, orf125f, orf131b, orf151, orf161, orf25, orf274, psbC, rpoA, rrn5,
TRNAA-AGC, TRNAA-UGC, TRNAD-GUC, TRNAE-CUC, TRNAE-UUC, TRNAG-GCC, TRNAG-UCC, TRNAI-AAU, TRNAI-UAU, TRNAK-CUU, TRNAK-UUU, TRNAL-CAA, TRNAL-UAA, TRNAL-UAG, TRNAM-CAU, TRNAN-GUU, TRNAP-AGG, TRNAQ-UUG, TRNAR-CCU, TRNAR-UCG, TRNAS-AGA, TRNAS-CGA, TRNAS-GCU, TRNAT-UGU, TRNAV-AAC,
TRNAY-GUA, trnC(gca), trnD, trnD(guc), trnE(uuc), trnI, trnK(uuu), trnN(guu)
